Gut microbiome atlas model msp_0397: Aminobenzoate degradation
Organism: unclassified Lachnospiraceae (metagenomic species pangenome msp_0397)
3 reactions.
The model file names no subsystems; reactions are grouped by the subsystem or pathway that their identifiers have in BiGG, VMH, KEGG or MetaCyc, so a group may be only a fragment of its pathway.

reaction | equation | compartment | EC | gene rule | PMID
4-Nitrophenyl phosphate phosphohydrolase | H2O + 4-Nitrophenyl phosphate -> Phosphate + H+ + PNP | cytosol | 3.1.3.1, 3.1.3.2, 3.1.3.41 | - | -
NADPH:p-benzoquinone oxidoreductase | NADPH + H+ + Chinone -> NADP + Quinol | cytosol | 1.6.5.6, 1.6.5.2 | - | -
Acylamide aminohydrolase | H2O + Benzamide -> NH3 + Benzoate | cytosol | 3.5.1.4 | - | -